Organism: Fusarium mexicanum. Proteins placed by automatic annotation (unreviewed entries).

Sub-pathway: (R)-mevalonate from acetyl-CoA
Step 3 of 3: hydroxymethylglutaryl-CoA reductase (NADPH) (EC 1.1.1.34). Genes: FMEXI_5633 (A0A8H5N035)
  (R)-mevalonate + 2 NADP(+) + CoA = (3S)-3-hydroxy-3-methylglutaryl-CoA + 2 NADPH + 2 H(+) [RHEA:15989]

Pathway: (R)-mevalonate biosynthesis (metabolic intermediate biosynthesis) in Fusarium mexicanum.
